Protein modification > ADP-ribosylation > poly(ADP-ribose) glycohydrolase (PARG)
Glycine max, MapMan bin assignment (MapMan store resource 533)

Identifier: 18.5.2
Parent bin: Protein modification > ADP-ribosylation

Genes assigned to this bin (1):
- LOC100793905 (poly(ADP-ribose) glycohydrolase 1)
